S-adenosyl-L-methionine biosynthesis in Gracilinema caldarium DSM 7334

Class: Amino-acid biosynthesis. Proteins placed by automatic annotation (unreviewed entries).

Sub-pathway: S-adenosyl-L-methionine from L-methionine
Step 1 of 1: methionine adenosyltransferase (EC 2.5.1.6). Genes: metK (Spica_2858, F8F3B4)
  L-methionine + ATP + H2O = S-adenosyl-L-methionine + phosphate + diphosphate [RHEA:21080]
